Pathway: Fatty acid degradation - Glarea lozoyensis
KEGG pathway glz00071
Organism: Glarea lozoyensis (Eukaryotes > Fungi > Ascomycetes > Leotiomycetes)
The steps and any description are KEGG's general ones. This genome's genes are matched to them by orthology.
Class: Metabolism > Lipid metabolism

beta-Oxidation (module M00087, partly present)
(1) Palmitoyl-CoA => trans-Hexadec-2-enoyl-CoA. Palmitoyl-CoA + FAD <=> trans-Hexadec-2-enoyl-CoA + FADH2 (R01279, EC 1.3.3.6, 1.3.8.7). Catalysed by acyl-CoA oxidase: GLAREA_00676; acyl-CoA dehydrogenase: GLAREA_00876, GLAREA_08110, GLAREA_12689.
(2) trans-Hexadec-2-enoyl-CoA <=> (S)-3-Hydroxyhexadecanoyl-CoA. (S)-3-Hydroxyhexadecanoyl-CoA <=> trans-Hexadec-2-enoyl-CoA + H2O (R04738, EC 4.2.1.17). Catalysed by enoyl-CoA hydratase: GLAREA_12945.
(3) (S)-3-Hydroxyhexadecanoyl-CoA <=> 3-Oxopalmitoyl-CoA. Reaction R04737. No gene is listed for this step.
(4) 3-Oxopalmitoyl-CoA <=> Tetradecanoyl-CoA + Acetyl-CoA. Tetradecanoyl-CoA + Acetyl-CoA <=> CoA + 3-Oxopalmitoyl-CoA (R03991, EC 2.3.1.16). Catalysed by acetyl-CoA acyltransferase 1: GLAREA_00956, GLAREA_01748, GLAREA_07653, GLAREA_09454.
(5) Tetradecanoyl-CoA => trans-Tetradec-2-enoyl-CoA. Tetradecanoyl-CoA + FAD <=> trans-Tetradec-2-enoyl-CoA + FADH2 (R03990, EC 1.3.3.6, 1.3.8.7). Catalysed by acyl-CoA oxidase: GLAREA_00676; acyl-CoA dehydrogenase: GLAREA_00876, GLAREA_08110, GLAREA_12689.
(6) trans-Tetradec-2-enoyl-CoA <=> (S)-3-Hydroxytetradecanoyl-CoA. (S)-3-Hydroxytetradecanoyl-CoA <=> trans-Tetradec-2-enoyl-CoA + H2O (R04740, EC 4.2.1.17). Catalysed by enoyl-CoA hydratase: GLAREA_12945.
(7) (S)-3-Hydroxytetradecanoyl-CoA <=> 3-Oxotetradecanoyl-CoA. Reaction R04739. No gene is listed for this step.
(8) 3-Oxotetradecanoyl-CoA <=> Lauroyl-CoA + Acetyl-CoA. Lauroyl-CoA + Acetyl-CoA <=> CoA + 3-Oxotetradecanoyl-CoA (R03858, EC 2.3.1.16). Catalysed by acetyl-CoA acyltransferase 1: GLAREA_00956, GLAREA_01748, GLAREA_07653, GLAREA_09454.
(9) Lauroyl-CoA => 2-trans-Dodecenoyl-CoA. Lauroyl-CoA + FAD <=> 2-trans-Dodecenoyl-CoA + FADH2 (R03857, EC 1.3.3.6, 1.3.8.7). Catalysed by acyl-CoA oxidase: GLAREA_00676; acyl-CoA dehydrogenase: GLAREA_00876, GLAREA_08110, GLAREA_12689.
(10) 2-trans-Dodecenoyl-CoA <=> (S)-3-Hydroxydodecanoyl-CoA. (S)-3-Hydroxydodecanoyl-CoA <=> 2-trans-Dodecenoyl-CoA + H2O (R04170, EC 4.2.1.17). Catalysed by enoyl-CoA hydratase: GLAREA_12945.
(11) (S)-3-Hydroxydodecanoyl-CoA <=> 3-Oxododecanoyl-CoA. Reaction R04741. No gene is listed for this step.
(12) 3-Oxododecanoyl-CoA <=> Decanoyl-CoA + Acetyl-CoA. Decanoyl-CoA + Acetyl-CoA <=> CoA + 3-Oxododecanoyl-CoA (R04742, EC 2.3.1.16). Catalysed by acetyl-CoA acyltransferase 1: GLAREA_00956, GLAREA_01748, GLAREA_07653, GLAREA_09454.
(13) Decanoyl-CoA => trans-Dec-2-enoyl-CoA. Decanoyl-CoA + FAD <=> trans-Dec-2-enoyl-CoA + FADH2 (R04754, EC 1.3.3.6, 1.3.8.7). Catalysed by acyl-CoA oxidase: GLAREA_00676; acyl-CoA dehydrogenase: GLAREA_00876, GLAREA_08110, GLAREA_12689.
(14) trans-Dec-2-enoyl-CoA <=> (S)-Hydroxydecanoyl-CoA. (S)-Hydroxydecanoyl-CoA <=> trans-Dec-2-enoyl-CoA + H2O (R04744, EC 4.2.1.17). Catalysed by enoyl-CoA hydratase: GLAREA_12945.
(15) (S)-Hydroxydecanoyl-CoA <=> 3-Oxodecanoyl-CoA. Reaction R04743. No gene is listed for this step.
(16) 3-Oxodecanoyl-CoA <=> Octanoyl-CoA + Acetyl-CoA. Octanoyl-CoA + Acetyl-CoA <=> CoA + 3-Oxodecanoyl-CoA (R03778, EC 2.3.1.16). Catalysed by acetyl-CoA acyltransferase 1: GLAREA_00956, GLAREA_01748, GLAREA_07653, GLAREA_09454.
(17) Octanoyl-CoA => trans-Oct-2-enoyl-CoA. Octanoyl-CoA + FAD <=> trans-Oct-2-enoyl-CoA + FADH2 (R03777, EC 1.3.3.6, 1.3.8.7). Catalysed by acyl-CoA oxidase: GLAREA_00676; acyl-CoA dehydrogenase: GLAREA_00876, GLAREA_08110, GLAREA_12689.
(18) trans-Oct-2-enoyl-CoA <=> (S)-3-Hydroxyoctanoyl-CoA. (S)-3-Hydroxyoctanoyl-CoA <=> trans-Oct-2-enoyl-CoA + H2O (R04746, EC 4.2.1.17). Catalysed by enoyl-CoA hydratase: GLAREA_12945.
(19) (S)-3-Hydroxyoctanoyl-CoA <=> 3-Oxooctanoyl-CoA. Reaction R04745. No gene is listed for this step.
(20) 3-Oxooctanoyl-CoA <=> Hexanoyl-CoA + Acetyl-CoA. Hexanoyl-CoA + Acetyl-CoA <=> CoA + 3-Oxooctanoyl-CoA (R04747, EC 2.3.1.16). Catalysed by acetyl-CoA acyltransferase 1: GLAREA_00956, GLAREA_01748, GLAREA_07653, GLAREA_09454.
(21) Hexanoyl-CoA => trans-Hex-2-enoyl-CoA. Hexanoyl-CoA + FAD <=> trans-Hex-2-enoyl-CoA + FADH2 (R04751, EC 1.3.3.6, 1.3.8.5, 1.3.8.7). Catalysed by acyl-CoA oxidase: GLAREA_00676; acyl-CoA dehydrogenase: GLAREA_00876, GLAREA_08110, GLAREA_12689; short-chain 2-methylacyl-CoA dehydrogenase: GLAREA_09258.
(22) trans-Hex-2-enoyl-CoA <=> (S)-Hydroxyhexanoyl-CoA. (S)-Hydroxyhexanoyl-CoA <=> trans-Hex-2-enoyl-CoA + H2O (R04749, EC 4.2.1.17). Catalysed by enoyl-CoA hydratase: GLAREA_12945.
(23) (S)-Hydroxyhexanoyl-CoA <=> 3-Oxohexanoyl-CoA. Reaction R04748. No gene is listed for this step.
(24) 3-Oxohexanoyl-CoA <=> Butanoyl-CoA + Acetyl-CoA. Acetyl-CoA + Butanoyl-CoA <=> CoA + 3-Oxohexanoyl-CoA (R01177, EC 2.3.1.16, 2.3.1.9). Catalysed by acetyl-CoA C-acetyltransferase: GLAREA_04174, GLAREA_05373; acetyl-CoA acyltransferase 1: GLAREA_00956, GLAREA_01748, GLAREA_07653, GLAREA_09454.
(25) Butanoyl-CoA => Crotonoyl-CoA. Butanoyl-CoA + FAD <=> FADH2 + Crotonoyl-CoA (R01175, EC 1.3.3.6, 1.3.8.7). Catalysed by acyl-CoA oxidase: GLAREA_00676; acyl-CoA dehydrogenase: GLAREA_00876, GLAREA_08110, GLAREA_12689; short-chain 2-methylacyl-CoA dehydrogenase: GLAREA_09258.
(26) Crotonoyl-CoA <=> (S)-3-Hydroxybutanoyl-CoA. (S)-3-Hydroxybutanoyl-CoA <=> Crotonoyl-CoA + H2O (R03026, EC 4.2.1.17). Catalysed by enoyl-CoA hydratase: GLAREA_12945.
(27) (S)-3-Hydroxybutanoyl-CoA <=> Acetoacetyl-CoA. Reaction R01975. No gene is listed for this step.
(28) Acetoacetyl-CoA <=> Acetyl-CoA. 2 Acetyl-CoA <=> CoA + Acetoacetyl-CoA (R00238, EC 2.3.1.16, 2.3.1.9). Catalysed by acetyl-CoA C-acetyltransferase: GLAREA_04174, GLAREA_05373; acetyl-CoA acyltransferase 1: GLAREA_00956, GLAREA_01748, GLAREA_07653, GLAREA_09454.

Further reactions
  Hexadecanoic acid <=> Palmitoyl-CoA. ATP + Hexadecanoic acid + CoA <=> AMP + Palmitoyl-CoA + Diphosphate (R01280, EC 6.2.1.3). Catalysed by long-chain-fatty-acid---CoA ligase: GLAREA_03869, GLAREA_10938, GLAREA_12631.
  Glutaryl-CoA => Crotonoyl-CoA. Glutaryl-CoA + FAD <=> FADH2 + Crotonoyl-CoA + CO2 (R02487, EC 1.3.8.6). Catalysed by glutaryl-CoA dehydrogenase: GLAREA_05338.
  cis,cis-3,6-Dodecadienoyl-CoA <=> trans,cis-Lauro-2,6-dienoyl-CoA (R04756, EC 5.3.3.8). Catalysed by Delta3-Delta2-enoyl-CoA isomerase: GLAREA_01047, GLAREA_01446.
  Primary alcohol <=> Aldehyde. Primary alcohol + NAD+ <=> Aldehyde + NADH + H+ (R00623, EC 1.1.1.1). Catalysed by S-(hydroxymethyl)glutathione dehydrogenase / alcohol dehydrogenase: GLAREA_03363; alcohol dehydrogenase, propanol-preferring: GLAREA_01541, GLAREA_07523, GLAREA_07526.
  Aldehyde <=> Fatty acid. Aldehyde + NAD+ + H2O <=> Fatty acid + NADH + H+ (R00631, EC 1.2.1.3). Catalysed by aldehyde dehydrogenase (NAD+): GLAREA_01562, GLAREA_03708, GLAREA_08114, GLAREA_08697, GLAREA_12896.
  Fatty acid => alpha-Hydroxy fatty acid. [Reduced NADPH---hemoprotein reductase] + Fatty acid + Oxygen <=> alpha-Hydroxy fatty acid + [Oxidized NADPH---hemoprotein reductase] + H2O (R04121, EC 1.14.14.1). Catalysed by cytochrome P450 / NADPH-cytochrome P450 reductase: GLAREA_00282, GLAREA_02278, GLAREA_04331.

Modules complete in this genome
  beta-Oxidation, acyl-CoA synthesis (M00086)
